One subsystem of Gut microbiome atlas model msp_1662, a genome-scale metabolic model of unclassified Lachnospiraceae (metagenomic species pangenome msp_1662): 6 reactions.
The model file names no subsystems; reactions are grouped by the subsystem or pathway that their identifiers have in BiGG, VMH, KEGG or MetaCyc, so a group may be only a fragment of its pathway.

- 2-Oxoglutarate + L-Leucine <=> L-Glutamate + 4MOP in the cytosol. L-Leucine:2-oxoglutarate aminotransferase (EC 2.6.1.42, 2.6.1.6, 2.6.1.67), no gene assigned.
- 2-Oxoglutarate + L-Valine <=> L-Glutamate + 3-Methyl-2-oxobutanoate in the cytosol. L-Valine:2-oxoglutarate aminotransferase (EC 2.6.1.42, 2.6.1.6), no gene assigned.
- 2-Oxoglutarate + L-Isoleucine <=> L-Glutamate + 3MOP in the cytosol. L-Isoleucine:2-oxoglutarate aminotransferase (EC 2.6.1.42), no gene assigned.
- ATP + Propionyl-CoA + H2CO3 => ADP + Phosphate + H+ + D-methylmalonyl-CoA in the cytosol. Propanoyl-CoA:carbon-dioxide ligase (ADP-forming) (EC 6.4.1.3), no gene assigned.
- H2O + NAD + 3-Oxo-2-methylpropanoate => NADH + 2 H+ + Methylmalonate in the cytosol. (S)-Methylmalonate semialdehyde:NAD+ oxidoreductase (EC 1.2.1.3), no gene assigned.
- ATP + H2CO3 + Dimethylacryloyl-CoA <=> ADP + Phosphate + H+ + 3-Methylglutaconyl-CoA in the cytosol. 3-Methylcrotonoyl-CoA:carbon-dioxide ligase (ADP-forming) (EC 6.4.1.4), no gene assigned.

Subsystem: Valine, leucine and isoleucine degradation